One subsystem of Naumovozyma_castellii (Yeast-Species-GEMs, models), a genome-scale metabolic model of Naumovozyma castellii: 8 reactions and 8 genes.

- D-ribulose 5-phosphate → 2-hydroxy-3-oxobutyl phosphate + formate + H+ in the cytoplasm. 3,4-dihydroxy-2-butanone-4-phosphate synthase (EC 4.1.99.12), encoded by G0VK82_NAUCC. KEGG R07281; MetaNetX MNXR97178.
- GTP + 3 H2O → 2,5-diamino-4-hydroxy-6-(5-phosphoribosylamino)pyrimidine + diphosphate + formate + 2 H+ in the cytoplasm. GTP cyclohydrolase II (EC 3.5.4.25), encoded by G0V851_NAUCC. KEGG R00425; MetaNetX MNXR100455.
- 2,5-diamino-4-hydroxy-6-(5-phosphoribosylamino)pyrimidine + H+ + NADPH → 2,5-diamino-6-(5-phosphono)ribitylamino-4(3H)-pyrimidinone + NADP(+) in the cytoplasm. 2,5-diamino-6-ribosylamino-4(3H)-pyrimidinone 5'-phosphate reductase (NADPH) (EC 1.1.1.302), encoded by G0VK72_NAUCC. KEGG R09376; MetaNetX MNXR112804.
- 2,5-diamino-6-(5-phosphono)ribitylamino-4(3H)-pyrimidinone + H+ + H2O → 5-amino-6-(5-phosphoribitylamino)uracil + ammonium in the cytoplasm. 2,5-diamino-6-ribitylamino-4(3H)-pyrimidinone 5'-phosphate deaminase (EC 3.5.4.26, 5.4.99.28), encoded by G0VK46_NAUCC or G0VCY0_NAUCC. MetaNetX MNXR112805.
- ATP + riboflavin → ADP + FMN + H+ in the mitochondrion. riboflavin kinase (EC 2.7.1.26), encoded by G0VBM2_NAUCC. KEGG R00549; MetaNetX MNXR103429.
- 2 6,7-dimethyl-8-(1-D-ribityl)lumazine → 5-amino-6-(D-ribitylamino)uracil + riboflavin in the cytoplasm. riboflavin synthase (EC 2.5.1.9), encoded by G0VFJ8_NAUCC. KEGG R00066; MetaNetX MNXR103430.
- ATP + riboflavin → ADP + FMN + H+ in the cytoplasm. riboflavin kinase (EC 2.7.1.26), encoded by G0VBM2_NAUCC. KEGG R00549; MetaNetX MNXR103429.
- ATP + FMN + H+ → diphosphate + FAD in the cytoplasm. FMN adenylyltransferase (EC 2.7.7.2), encoded by G0VK53_NAUCC. KEGG R00161; MetaNetX MNXR95501.

Genes: G0VK46_NAUCC, G0VCY0_NAUCC, G0VK72_NAUCC, G0VK82_NAUCC, G0VK53_NAUCC, G0V851_NAUCC, G0VBM2_NAUCC, G0VFJ8_NAUCC

Subsystem: Riboflavin metabolism